(R)-mevalonate biosynthesis in Babjeviella inositovora NRRL Y-12698

Class: Metabolic intermediate biosynthesis. Proteins placed by automatic annotation (unreviewed entries).

Sub-pathway: (R)-mevalonate from acetyl-CoA
Step 3 of 3: hydroxymethylglutaryl-CoA reductase (NADPH) (EC 1.1.1.34). Genes: BABINDRAFT_161905 (A0A1E3QP92)
  (R)-mevalonate + 2 NADP(+) + CoA = (3S)-3-hydroxy-3-methylglutaryl-CoA + 2 NADPH + 2 H(+) [RHEA:15989]
